O-Antigen nucleotide sugar biosynthesis - Amylolactobacillus amylophilus
KEGG pathway lah00541
Organism: Amylolactobacillus amylophilus (Prokaryotes > Bacteria > Bacilli > Amylolactobacillus)
Genes are placed on KEGG's reference pathway by orthology. The organism may not use every step.
Class: Metabolism > Glycan biosynthesis and metabolism

[dTDP-L-Rha biosynthesis, Glc-1P => dTDP-L-Rha (module M00793, complete in this genome)]
1. D-Glucose 1-phosphate => dTDP-glucose. dTTP + D-Glucose 1-phosphate <=> Diphosphate + dTDP-glucose (R02328, EC 2.7.7.24). Catalysed by glucose-1-phosphate thymidylyltransferase: LA20533_07155.
2. dTDP-glucose => dTDP-4-oxo-6-deoxy-D-glucose. dTDP-glucose <=> dTDP-4-oxo-6-deoxy-D-glucose + H2O (R06513, EC 4.2.1.46). Catalysed by dTDP-glucose 4,6-dehydratase: LA20533_07165.
3. dTDP-4-oxo-6-deoxy-D-glucose <=> dTDP-4-dehydro-beta-L-rhamnose (R06514, EC 5.1.3.13). Catalysed by dTDP-4-dehydrorhamnose 3,5-epimerase: LA20533_07160.
4. dTDP-4-dehydro-beta-L-rhamnose => dTDP-L-rhamnose. dTDP-L-rhamnose + NADP+ <=> dTDP-4-dehydro-beta-L-rhamnose + NADPH + H+ (R02777, EC 1.1.1.133). Catalysed by dTDP-4-dehydrorhamnose reductase: LA20533_07170.

[Further reactions]
* UDP-N-acetyl-alpha-D-glucosamine <=> UDP-N-acetyl-D-mannosamine (R00420, EC 5.1.3.14). Catalysed by UDP-N-acetylglucosamine 2-epimerase (non-hydrolysing): LA20533_06310.
* D-Glucose 1-phosphate <=> UDP-glucose. UTP + D-Glucose 1-phosphate <=> Diphosphate + UDP-glucose (R00289, EC 2.7.7.9). Catalysed by UTP--glucose-1-phosphate uridylyltransferase: LA20533_06340.
* N-Acetyl-alpha-D-glucosamine 1-phosphate => UDP-N-acetyl-alpha-D-glucosamine. UTP + N-Acetyl-alpha-D-glucosamine 1-phosphate <=> Diphosphate + UDP-N-acetyl-alpha-D-glucosamine (R00416, EC 2.7.7.23). Catalysed by bifunctional UDP-N-acetylglucosamine pyrophosphorylase / glucosamine-1-phosphate N-acetyltransferase: LA20533_02705.

[Other genes on the map]
* LA20533_06040: UDP-glucose 4-epimerase GalE [K01784; EC 5.1.3.2]
* LA20533_07045: mannose-6-phosphate isomerase, class I [K01809; EC 5.3.1.8]

[Modules complete in this genome]
* dTDP-L-Rha biosynthesis, Glc-1P => dTDP-L-Rha (M00793)
